One subsystem of EMBL GEMs Streptomyces thermolilacinus SPC6, a genome-scale metabolic model of Streptomyces thermolilacinus SPC6: 14 reactions and 2 genes.
The model file names no subsystems; reactions are grouped by the subsystem or pathway that their identifiers have in BiGG, VMH, KEGG or MetaCyc, so a group may be only a fragment of its pathway.

- 4-Hydroxybenzaldehyde [extracellular space] <-> 4-Hydroxybenzaldehyde [periplasm]. 4-hydroxybenzaldehyde transport via diffusion (extracellular to periplasm), encoded by WP_023586787.1.
- 4-Hydroxybenzoate [extracellular space] <-> 4-Hydroxybenzoate [periplasm]. 4-Hydroxybenzoate transport (extracellular), encoded by WP_023586787.1.
- Arsenate [extracellular space] <-> Arsenate [periplasm]. Arsenate transporter (extracellular to periplasm), encoded by WP_023586787.1.
- Benzyl alcohol [periplasm] <-> Benzyl alcohol [extracellular space]. Benzyl alcohol transport via diffusion (extraorganism to periplasm), encoded by WP_023586787.1.
- Catechol [extracellular space] <-> Catechol [periplasm]. Catechol transport via diffusion  extracellular to periplasm, no gene assigned.
- Deoxyadenosine [extracellular space] <-> Deoxyadenosine [periplasm]. Deoxyadenosine transport via diffusion (extracellular to periplasm), no gene assigned.
- Deoxycytidine [extracellular space] <-> Deoxycytidine [periplasm]. Deoxycytidine transport via diffusion (extracellular to periplasm), no gene assigned.
- Guanine [extracellular space] <-> Guanine [periplasm]. Guanine transport via diffusion (extracellular to periplasm), encoded by WP_023586787.1.
- 4-Hydroxyphenylacetate [extracellular space] <-> 4-Hydroxyphenylacetate [periplasm]. 4-hydroxyphenylacetate transport via diffusion (extracellular to periplasm), encoded by WP_023588499.1.
- Inosine [extracellular space] <-> Inosine [periplasm]. Inosine transport via diffusion (extracellular to periplasm), no gene assigned.
- KDO(2)-lipid IV(A) [periplasm] -> KDO(2)-lipid IV(A) [extracellular space]. KDO(2)-lipid IV A transport via vector (periplasm to extracellular), no gene assigned.
- Oxalate [extracellular space] <-> Oxalate [periplasm]. Oxalate:Formate antiporter (extracellular to periplasm), encoded by WP_023586787.1.
- Protoheme [periplasm] -> Protoheme [extracellular space]. Protoheme transport irreversible out via diffusion (periplasm to extracellular), no gene assigned.
- Toluene [extracellular space] <-> Toluene [periplasm]. Toluene  outer membrane porin transport, encoded by WP_023586787.1.

Genes: WP_023586787.1, WP_023588499.1

Subsystem: Transport, Outer Membrane